Organism: Halovibrio salipaludis. Proteins placed by automatic annotation (unreviewed entries).

Sub-pathway: L-cysteine from L-serine
Step 2 of 2: cysteine synthase (EC 2.5.1.47). Genes: CK501_10590 (A0A2A2F5L0)
  O-acetyl-L-serine + hydrogen sulfide = L-cysteine + acetate [RHEA:14829]

Pathway: L-cysteine biosynthesis (amino-acid biosynthesis) in Halovibrio salipaludis.
